Prephenate biosynthesis in Leptospira brenneri

Class: Metabolic intermediate biosynthesis. Proteins placed by automatic annotation (unreviewed entries).

Sub-pathway: prephenate from chorismate
Step 1 of 1: chorismate mutase (EC 5.4.99.5); prephenate dehydratase (EC 4.2.1.51). Genes: pheA (EHQ30_00590, A0A2M9Y0E8)
  chorismate = prephenate [RHEA:13897]
  prephenate + H(+) = 3-phenylpyruvate + CO2 + H2O [RHEA:21648]
